# Protein homeostasis > proteolysis > serine-type peptidase activities > S10-class serine carboxypeptidase (SCPL)

Organism: Aquilegia oxysepala
Source: MapMan bin assignment (PLAZA 5.0)

Genes assigned to this bin (57):
Aqoxy1G01134, Aqoxy1G02467, Aqoxy1G02509, Aqoxy1G02633, Aqoxy1G04008, Aqoxy206s002, Aqoxy2G00219, Aqoxy2G01246, Aqoxy2G01289, Aqoxy2G01565, Aqoxy2G01566, Aqoxy2G01567, Aqoxy2G01634, Aqoxy2G01730, Aqoxy2G01731, Aqoxy2G02010, Aqoxy2G04035, Aqoxy3G00732, Aqoxy3G00733, Aqoxy3G00818, Aqoxy3G01883, Aqoxy3G01925, Aqoxy3G02799, Aqoxy3G02802, Aqoxy3G03686,
Aqoxy3G03702, Aqoxy3G04225, Aqoxy3G04249, Aqoxy4G00777, Aqoxy4G00833, Aqoxy4G01356, Aqoxy4G01633, Aqoxy4G02445, Aqoxy4G02817, Aqoxy4G02828, Aqoxy4G03240, Aqoxy5G02190, Aqoxy5G02713, Aqoxy5G03180, Aqoxy6G01389, Aqoxy6G01391, Aqoxy6G01394, Aqoxy6G01395, Aqoxy6G02076, Aqoxy6G02544, Aqoxy6G02551, Aqoxy6G02552, Aqoxy6G02553, Aqoxy6G02554, Aqoxy6G02555,
Aqoxy6G02724, Aqoxy6G02977, Aqoxy6G02978, Aqoxy6G02979, Aqoxy6G02980, Aqoxy7G02394, Aqoxy7G03384

Identifier: 19.4.2.2
Parent bin: Protein homeostasis > proteolysis > serine-type peptidase activities
